Isopentenyl diphosphate biosynthesis via DXP pathway in Mycolicibacterium gilvum Spyr1

Class: Isoprenoid biosynthesis. Proteins placed by automatic annotation (unreviewed entries).

Sub-pathway: isopentenyl diphosphate from 1-deoxy-D-xylulose 5-phosphate
Step 1 of 6: 1-deoxy-D-xylulose-5-phosphate reductoisomerase (EC 1.1.1.267). Genes: dxr (Mspyr1_34260, E6TGC3)
  2-C-methyl-D-erythritol 4-phosphate + NADP(+) = 1-deoxy-D-xylulose 5-phosphate + NADPH + H(+) [RHEA:13717]
Step 3 of 6: 4-(cytidine 5'-diphospho)-2-C-methyl-D-erythritol kinase (EC 2.7.1.148). Genes: ispE (Mspyr1_13370, E6TIZ3)
  4-CDP-2-C-methyl-D-erythritol + ATP = 4-CDP-2-C-methyl-D-erythritol 2-phosphate + ADP + H(+) [RHEA:18437]
Step 4 of 6: 2-C-methyl-D-erythritol 2,4-cyclodiphosphate synthase (EC 4.6.1.12). Genes: ispF (Mspyr1_47220, E6THK3)
  4-CDP-2-C-methyl-D-erythritol 2-phosphate = 2-C-methyl-D-erythritol 2,4-cyclic diphosphate + CMP [RHEA:23864]
Step 5 of 6: (E)-4-hydroxy-3-methylbut-2-enyl-diphosphate synthase (flavodoxin) (EC 1.17.7.3). Genes: ispG (Mspyr1_34240, E6TGC1)
  (2E)-4-hydroxy-3-methylbut-2-enyl diphosphate + oxidized [flavodoxin] + H2O + 2 H(+) = 2-C-methyl-D-erythritol 2,4-cyclic diphosphate + reduced [flavodoxin] [RHEA:43604]
Step 6 of 6: 4-hydroxy-3-methylbut-2-enyl diphosphate reductase (EC 1.17.7.4). Genes: ispH (Mspyr1_15030, E6TL16)
  dimethylallyl diphosphate + 2 oxidized [2Fe-2S]-[ferredoxin] + H2O = (2E)-4-hydroxy-3-methylbut-2-enyl diphosphate + 2 reduced [2Fe-2S]-[ferredoxin] + 2 H(+) [RHEA:24825]
  isopentenyl diphosphate + 2 oxidized [2Fe-2S]-[ferredoxin] + H2O = (2E)-4-hydroxy-3-methylbut-2-enyl diphosphate + 2 reduced [2Fe-2S]-[ferredoxin] + 2 H(+) [RHEA:24488]
